MapMan bin: RNA biosynthesis > DNA-dependent RNA polymerase complexes > RNA polymerase III complex > component *(NRPC2)
Species: Solanum tuberosum
Database: MapMan bin assignment (Mercator4 v7, UniTato)
Identifier: 14.1.3.2
Parent bin: RNA biosynthesis > DNA-dependent RNA polymerase complexes > RNA polymerase III complex

Genes assigned to this bin (2):
- Soltu.DM.10G029080
- Soltu.DM.10G029090
